Organism: Rhodococcus maanshanensis. Proteins placed by automatic annotation (unreviewed entries).

Sub-pathway: D-glyceraldehyde 3-phosphate and beta-D-fructose 6-phosphate from D-ribose 5-phosphate and D-xylulose 5-phosphate (non-oxidative stage)
Step 2 of 3: transaldolase (EC 2.2.1.2). Genes: tal (SAMN05444583_10936, A0A1H7Q5Y6)
  D-sedoheptulose 7-phosphate + D-glyceraldehyde 3-phosphate = D-erythrose 4-phosphate + beta-D-fructose 6-phosphate [RHEA:17053]

Sub-pathway: D-ribulose 5-phosphate from D-glucose 6-phosphate (oxidative stage)
Step 1 of 3: glucose-6-phosphate dehydrogenase (NADP(+)) (EC 1.1.1.49); glucose-6-phosphate dehydrogenase [NAD(P)(+)] (EC 1.1.1.363). Genes: zwf (SAMN05444583_10937, A0A1H7Q512)
  D-glucose 6-phosphate + NADP(+) = 6-phospho-D-glucono-1,5-lactone + NADPH + H(+) [RHEA:15841]
Step 2 of 3: 6-phosphogluconolactonase (EC 3.1.1.31). Genes: pgl (SAMN05444583_10939, A0A1H7Q4E0)
  6-phospho-D-glucono-1,5-lactone + H2O = 6-phospho-D-gluconate + H(+) [RHEA:12556]
Step 3 of 3: phosphogluconate dehydrogenase (NADP(+)-dependent, decarboxylating) (EC 1.1.1.44). Genes: SAMN05444583_105218 (A0A1H7M2B9)
  6-phospho-D-gluconate + NADP(+) = D-ribulose 5-phosphate + CO2 + NADPH [RHEA:10116]

Pathway: pentose phosphate pathway (carbohydrate degradation) in Rhodococcus maanshanensis.
